Organism: Gigaspora margarita. Proteins placed by automatic annotation (unreviewed entries).

Member: triose-phosphate isomerase (EC 5.3.1.1). Genes: F8M41_020858 (A0A8H4EJJ0)
  D-glyceraldehyde 3-phosphate = dihydroxyacetone phosphate [RHEA:18585]
Member: phosphoenolpyruvate carboxykinase (ATP) (EC 4.1.1.49). Genes: F8M41_013932 (A0A8H3WX52), F8M41_015486 (A0A8H3WXQ1)
  oxaloacetate + ATP = phosphoenolpyruvate + ADP + CO2 [RHEA:18617]
Member: pyruvate carboxylase (EC 6.4.1.1). Genes: F8M41_023028 (A0A8H4AE60)
  hydrogencarbonate + pyruvate + ATP = oxaloacetate + ADP + phosphate + H(+) [RHEA:20844]

Pathway: gluconeogenesis (carbohydrate biosynthesis) in Gigaspora margarita.
